# Flagellar assembly - Herbaspirillum sp. meg3
KEGG pathway hee02040
Organism: Herbaspirillum sp. meg3 (Prokaryotes > Bacteria > Betaproteobacteria > Herbaspirillum)
Projected from a reference pathway through KEGG orthologs, so not all of it need apply to this organism.
Class: Cellular Processes > Cell motility

Genes
hmeg3_08325: flagellar hook-basal body complex protein FliE [K02408]
hmeg3_08320: flagellar M-ring protein FliF [K02409]
hmeg3_08315: flagellar motor switch protein FliG [K02410]
hmeg3_08310: flagellar assembly protein FliH [K02411]
fliI (hmeg3_08305): flagellar protein export ATPase FliI [K02412; EC 7.4.2.8]
fliJ (hmeg3_08300): flagellar export protein FliJ [K02413]
hmeg3_08295: flagellar hook-length control protein FliK [K02414]
hmeg3_08290: flagellar basal body-associated protein FliL [K02415]
hmeg3_08285: flagellar motor switch protein FliM [K02416]
hmeg3_08280: flagellar motor switch protein FliN [K02417]
fliO (hmeg3_08275): flagellar biosynthetic protein FliO [K02418]
fliP (hmeg3_08270): flagellar biosynthetic protein FliP [K02419]
fliQ (hmeg3_08265): flagellar biosynthetic protein FliQ [K02420]
fliR (hmeg3_08260): flagellar biosynthetic protein FliR [K02421]
hmeg3_09810: hypothetical protein [K03516]
flhA (hmeg3_08145): flagellar biosynthesis protein FlhA [K02400]
hmeg3_08140: flagellar biosynthesis protein FlhB [K02401]
hmeg3_08185: flagella basal body P-ring formation protein FlgA [K02386]
hmeg3_08190: flagellar basal body rod protein FlgB [K02387]
flgC (hmeg3_08195): flagellar basal body rod protein FlgC [K02388]
hmeg3_08200: flagellar biosynthesis protein FlgD [K02389]
flgE (hmeg3_08205): flagellar hook protein FlgE [K02390]
flgF (hmeg3_08210): flagellar basal-body rod protein FlgF [K02391]
flgG (hmeg3_08215): flagellar basal-body rod protein FlgG [K02392]
hmeg3_00085: flagellar biosynthesis protein FlgH [K02393]
hmeg3_08220: flagellar biosynthesis protein FlgH [K02393]
hmeg3_08225: flagellar biosynthesis protein FlgI [K02394]
flgJ (hmeg3_08230): flagellar assembly peptidoglycan hydrolase FlgJ [K02395]
hmeg3_08235: flagellar hook-associated protein FlgK [K02396]
flgL (hmeg3_08240): flagellar hook-associated protein 3 [K02397]
hmeg3_08365: flagellin [K02406]
hmeg3_06845: flagellar hook protein [K02407]
hmeg3_08355: flagellar hook protein [K02407]
fliS (hmeg3_08350): flagellar export chaperone FliS [K02422]
hmeg3_08345: flagellar protein FliT [K02423]
motC (hmeg3_08165): flagellar motor protein [K02556]
motA (hmeg3_08685): flagellar motor stator protein MotA [K02556]
hmeg3_08170: flagellar motor protein MotD [K02557]
hmeg3_08690: flagellar motor protein MotB [K02557]
flgM (hmeg3_08180): flagellar biosynthesis anti-sigma factor FlgM [K02398]
hmeg3_08175: flagellar protein FlgN [K02399]
hmeg3_09835: cystine ABC transporter substrate-binding protein [K02424]
hmeg3_17585: cystine ABC transporter substrate-binding protein [K02424]
hmeg3_19485: RNA polymerase sigma factor RpoD [K03086]
hmeg3_08670: flagellar transcriptional activator FlhD [K02403]
hmeg3_08675: transcriptional regulator FlhC [K02402]
hmeg3_04025: RNA polymerase factor sigma-54 [K03092]
fliA (hmeg3_08160): RNA polymerase sigma factor FliA [K02405]
